Organism: Chlamydomonas reinhardtii
Source: ChlamyCyc 9.0 (computationally predicted pathway/genome database)

Reactions in order:
1. guanosine + H2O => D-ribofuranose + guanine (EC 3.2.2.1)
   enzyme: guanosine hydrolase, encoded by Cre09.g411500; evidence: computational
2. guanine + 5-phospho-α-D-ribose 1-diphosphate => GMP + diphosphate (EC 2.4.2.8)
   no enzyme is linked to this step in the database

Genes (2): Cre09.g411500, Cre04.g217500

The pathway described above is: guanine and guanosine salvage II

Identifier: PWY-6599
Pathway class: Guanine and Guanosine Salvage
Evidence: computational

Summary:
Supporting evidence for this pathway in Chlamydomonas reinhardtii: This pathway is on the list of Common Viridiplantae Pathways (CVP) generated for the COMET project, which includes pathways that are thought to be present in all or most Viridiplantae species including algae. All UPP pathways are automatically imported into databases regardless of Pathologic predictions.

Summary from MetaCyc:

Many organisms can synthesize guanosine nucleotides de novo. In that route GMP (GMP) is synthesized via IMP (IMP) and XMP (XMP), which is converted to GMP by the action of GMP synthetase, an enzyme that can use either glutamine or ammonia as substrate (see superpathway of guanosine nucleotides de novo biosynthesis II). Note that the free base guanine or the ribonucleoside guanosine are not produced via the de novo pathway.

Many organisms also use salvage enzymes to obtain purine bases and nucleosides and convert them to the corresponding nucleotides. The pathway described here is used by both prokaryotic and eukaryotic organisms for this purpose. For example, all parasitic protozoa (e.g. Plasmodium, Toxoplasma, Leishmania, Trypanosoma) lack the ability to synthesize purine nucleotides de novoand use this salvage pathway to convert purine bases and nucleosides obtained from their hosts to the corresponding nucleotides [PMID 3920982, 6316234]. After their uptake by specific transporters [PMID 7443300, 10743614] the purine nucleosides are first hydrolyzed to ribose and a base by nucleoside hydrolases. The bases are then converted to the concomitant nucleotides by xanthine-guanine phosphoribosyltransferase, which utilizes 5-phospho-α-D-ribose 1-diphosphate to convert the free base to the mononucleotide GMP. Nucleoside hydrolases from parasites are attractive drug targets against parasitic protozoa since no such activity has been reported thus far in mammalian cells [PMID 6396514].

The pathway has also been described in green plants.

Other routes from guanosine to GMP are described in guanine and guanosine salvage I and guanine and guanosine salvage III.
